A KEGG organism pathway
Organism: Stenotrophomonas rhizophila (Prokaryotes > Bacteria > other Gammaproteobacteria > Stenotrophomonas)
Derived from the reference map by orthology, which does not show that the pathway is active here.

[Reaction sequence 1]
(1) L-Valine <=> 3-Methyl-2-oxobutanoic acid. L-Valine + 2-Oxoglutarate <=> 3-Methyl-2-oxobutanoic acid + L-Glutamate (R01214, EC 2.6.1.42). Catalysed by branched-chain amino acid aminotransferase: BAY15_0892.
(2) 3-Methyl-2-oxobutanoic acid => 2-Dehydropantoate. 5,10-Methylenetetrahydrofolate + 3-Methyl-2-oxobutanoic acid + H2O <=> Tetrahydrofolate + 2-Dehydropantoate (R01226, EC 2.1.2.11). Catalysed by 3-methyl-2-oxobutanoate hydroxymethyltransferase: BAY15_1581.
(3) 2-Dehydropantoate <=> (R)-Pantoate. (R)-Pantoate + NADP+ <=> 2-Dehydropantoate + NADPH + H+ (R02472, EC 1.1.1.169). Catalysed by 2-dehydropantoate 2-reductase: BAY15_3618.
(4) New starting compound: L-Aspartate => beta-Alanine. L-Aspartate <=> beta-Alanine + CO2 (R00489, EC 4.1.1.11). Catalysed by aspartate 1-decarboxylase: BAY15_1583.
(5) (R)-Pantoate + beta-Alanine => Pantothenate. ATP + (R)-Pantoate + beta-Alanine <=> AMP + Diphosphate + Pantothenate (R02473, EC 6.3.2.1). Catalysed by pantoate--beta-alanine ligase: BAY15_1582.

[Reaction sequence 2]
(1) Pantothenate => D-4'-Phosphopantothenate. ATP + Pantothenate <=> ADP + D-4'-Phosphopantothenate (R03018, EC 2.7.1.33). Catalysed by type III pantothenate kinase: BAY15_0431.
(2) D-4'-Phosphopantothenate => (R)-4'-Phosphopantothenoyl-L-cysteine. CTP + D-4'-Phosphopantothenate + L-Cysteine <=> CMP + Diphosphate + (R)-4'-Phosphopantothenoyl-L-cysteine (R04231, EC 6.3.2.5). Catalysed by phosphopantothenoylcysteine decarboxylase / phosphopantothenate---cysteine ligase: BAY15_0497.
(3) (R)-4'-Phosphopantothenoyl-L-cysteine => Pantetheine 4'-phosphate. (R)-4'-Phosphopantothenoyl-L-cysteine <=> Pantetheine 4'-phosphate + CO2 (R03269, EC 4.1.1.36). Catalysed by phosphopantothenoylcysteine decarboxylase / phosphopantothenate---cysteine ligase: BAY15_0497.
(4) Pantetheine 4'-phosphate <=> Dephospho-CoA. ATP + Pantetheine 4'-phosphate <=> Diphosphate + Dephospho-CoA (R03035, EC 2.7.7.3). Catalysed by pantetheine-phosphate adenylyltransferase: BAY15_1612.
(5) Dephospho-CoA => CoA. ATP + Dephospho-CoA <=> ADP + CoA (R00130, EC 2.7.1.24). Catalysed by dephospho-CoA kinase: BAY15_2937.

[Further reactions]
- Pantetheine 4'-phosphate <=> Dephospho-CoA. Dephospho-CoA + H2O <=> Pantetheine 4'-phosphate + AMP (R03036, EC 3.6.1.9). Catalysed by nucleoside triphosphate diphosphatase: BAY15_2830.
- CoA + Apo-[acyl-carrier protein] => Acyl-carrier protein + Adenosine 3',5'-bisphosphate. CoA + Apo-[acyl-carrier protein] <=> Adenosine 3',5'-bisphosphate + Acyl-carrier protein (R01625, EC 2.7.8.-). Catalysed by 4'-phosphopantetheinyl transferase: BAY15_0035.
- Pyruvate => (S)-2-Acetolactate. (S)-2-Acetolactate + CO2 <=> 2 Pyruvate (R00226, EC 2.2.1.6). Catalysed by acetolactate synthase I/II/III large subunit: BAY15_2057, BAY15_3069; acetolactate synthase II small subunit: BAY15_3070.
- (S)-2-Acetolactate => (R)-2,3-Dihydroxy-3-methylbutanoate. (R)-2,3-Dihydroxy-3-methylbutanoate + NADP+ <=> (S)-2-Acetolactate + NADPH + H+ (R04439, EC 1.1.1.86). Catalysed by ketol-acid reductoisomerase: BAY15_3068.
- (R)-2,3-Dihydroxy-3-methylbutanoate => 3-Methyl-2-oxobutanoic acid. (R)-2,3-Dihydroxy-3-methylbutanoate <=> 3-Methyl-2-oxobutanoic acid + H2O (R04441, EC 4.2.1.9). Catalysed by dihydroxy-acid dehydratase: BAY15_3563.
- Pantetheine => Pantetheine 4'-phosphate. ATP + Pantetheine <=> ADP + Pantetheine 4'-phosphate (R02971, EC 2.7.1.33). Catalysed by type III pantothenate kinase: BAY15_0431.
- N-((R)-Pantothenoyl)-L-cysteine => (R)-4'-Phosphopantothenoyl-L-cysteine. ATP + N-((R)-Pantothenoyl)-L-cysteine <=> ADP + (R)-4'-Phosphopantothenoyl-L-cysteine (R04391, EC 2.7.1.33). Catalysed by type III pantothenate kinase: BAY15_0431.

This pathway is Pantothenate and CoA biosynthesis - Stenotrophomonas rhizophila.
KEGG pathway srh00770
Class: Metabolism > Metabolism of cofactors and vitamins

[Modules complete in this genome]
- Valine/isoleucine biosynthesis, pyruvate => valine / 2-oxobutanoate => isoleucine (M00019)
- Pantothenate biosynthesis, valine/L-aspartate => pantothenate (M00119)
- Coenzyme A biosynthesis, pantothenate => CoA (M00120)
